# Phenylalanine metabolism - Eulemur rufifrons (Bennett's brown lemur)
KEGG pathway eruf00360
Organism: Eulemur rufifrons (Bennett's brown lemur) (Eukaryotes > Animals > Mammals > Primates)
Projected from a reference pathway through KEGG orthologs, so not all of it need apply to this organism.
Only part of this genome's gene assignments is listed here.
Class: Metabolism > Amino acid metabolism

[Reactions]
  Phenylacetyl-CoA => Phenylacetylglycine. Phenylacetyl-CoA + Glycine <=> Phenylacetylglycine + CoA (R05841, EC 2.3.1.192). Catalysed by glycine N-phenylacetyltransferase: 138384536.
  Phenylpyruvate <=> L-Phenylalanine. L-Phenylalanine + 2-Oxoglutarate <=> Phenylpyruvate + L-Glutamate (R00694, EC 2.6.1.1, 2.6.1.5). Catalysed by tyrosine aminotransferase: TAT (138373947); aspartate aminotransferase, cytoplasmic: GOT1 (138376618), GOT1L1 (138393784); aspartate aminotransferase, mitochondrial: GOT2 (138402167).
  Phenylacetaldehyde <=> Phenylacetic acid. Phenylacetaldehyde + NAD+ + H2O <=> Phenylacetic acid + NADH + H+ (R02536, EC 1.2.1.5). Catalysed by aldehyde dehydrogenase (NAD(P)+): ALDH3B1 (138384672), 138384673, ALDH3A1 (138392023).
  Phenylacetaldehyde <=> Phenylacetic acid. Phenylacetaldehyde + NADP+ + H2O <=> Phenylacetic acid + NADPH + H+ (R02537, EC 1.2.1.5). Catalysed by aldehyde dehydrogenase (NAD(P)+): ALDH3B1, 138384673, ALDH3A1.
  Phenylpyruvate <=> 2-Hydroxy-3-phenylpropenoate (R01378, EC 5.3.2.1). Catalysed by phenylpyruvate tautomerase: MIF (138401712).
  L-Phenylalanine => Phenylpyruvate. L-Phenylalanine + H2O + Oxygen <=> Phenylpyruvate + Ammonia + Hydrogen peroxide (R00689, EC 1.4.3.2). Catalysed by L-amino-acid oxidase: IL4I1 (138374607).
  L-Phenylalanine => Phenethylamine. L-Phenylalanine <=> Phenethylamine + CO2 (R00699, EC 4.1.1.28). Catalysed by aromatic-L-amino-acid/L-tryptophan decarboxylase: DDC (138377535).
  Phenethylamine <=> Phenylacetaldehyde. Phenethylamine + Oxygen + H2O <=> Phenylacetaldehyde + Ammonia + Hydrogen peroxide (R02613, EC 1.4.3.21, 1.4.3.4). Catalysed by monoamine oxidase: MAOA (138378714), MAOB (138378730); primary-amine oxidase: AOC2 (138391616), AOC3 (138392151), 138392153.
  L-Phenylalanine => L-Tyrosine. Tetrahydrobiopterin + L-Phenylalanine + Oxygen <=> Dihydrobiopterin + L-Tyrosine + H2O (R01795, EC 1.14.16.1). Catalysed by phenylalanine-4-hydroxylase: PAH (138396516).
